Receptor: dicp3.1
Organism: Danio rerio

Ligands in cell-cell communication lists:
1. H2-Ea-ps: listed by CellChatDB; MHC-II signalling; cell-cell contact; KEGG: mmu04514
2. il16: listed by CellChatDB; IL16 signalling; secreted signaling; KEGG: mmu04060